A KEGG organism pathway
Organism: Vibrio lentus (Prokaryotes > Bacteria > other Gammaproteobacteria > Vibrio)
Genes are placed on KEGG's reference pathway by orthology. The organism may not use every step.

Reactions:
* Homogentisate => 4-Maleylacetoacetate. Homogentisate + Oxygen <=> 4-Maleylacetoacetate (R02519, EC 1.13.11.5). Catalysed by homogentisate 1,2-dioxygenase: ISX51_22965.
* 4-Maleylacetoacetate <=> 4-Fumarylacetoacetate (R03181, EC 5.2.1.2). Catalysed by maleylacetoacetate isomerase: maiA (ISX51_22975).
* 4-Fumarylacetoacetate => Fumarate + Acetoacetate. Acetoacetate + Fumarate <=> 4-Fumarylacetoacetate + H2O (R01364, EC 3.7.1.2). Catalysed by fumarylacetoacetate (FAA) hydrolase: ISX51_22970.

This pathway is Styrene degradation - Vibrio lentus.
KEGG pathway vle00643
Class: Metabolism > Xenobiotics biodegradation and metabolism
